Zpz_sc00017.1.g00700.1.am.mk targets
Zoysia pacifica, PlantRegMap

Method: promoter motif matches that lie in conserved elements or pass the FunTFBS conservation filter

Targets with a functional binding site (FunTFBS) (11):
Zpz_sc04177.1.g00040.1.am.mk, Zpz_sc00001.1.g03090.1.am.mk, Zpz_sc02670.1.g00070.1.am.mk, Zpz_sc01503.1.g00040.1.am.mk, Zpz_sc00371.1.g00410.1.sm.mkhc, Zpz_sc00019.1.g00390.1.am.mk, Zpz_sc01677.1.g00100.1.am.mk, Zpz_sc00371.1.g00420.1.sm.mk, Zpz_sc00393.1.g00140.1.am.mkhc, Zpz_sc00541.1.g00130.1.sm.mk, Zpz_sc00393.1.g00130.1.sm.mk

Targets with a motif in a conserved element (29):
Zpz_sc00011.1.g00830.1.am.mkhc, Zpz_sc00020.1.g01210.1.am.mk, Zpz_sc00109.1.g00210.1.am.mk, Zpz_sc00110.1.g00080.1.am.mkhc, Zpz_sc00171.1.g00250.1.sm.mk, Zpz_sc00209.1.g00150.1.am.mk, Zpz_sc00279.1.g00040.1.sm.mkhc, Zpz_sc00311.1.g00160.1.am.mk, Zpz_sc00368.1.g00200.1.am.mk, Zpz_sc00435.1.g00100.1.am.mk, Zpz_sc00483.1.g00460.1.am.mk, Zpz_sc00501.1.g00080.1.am.mk, Zpz_sc00569.1.g00220.1.am.mkhc, Zpz_sc00592.1.g00160.1.es.mkhc, Zpz_sc00592.1.g00180.1.sm.mk, Zpz_sc00645.1.g00020.1.am.mk, Zpz_sc00693.1.g00030.1.am.mk, Zpz_sc00719.1.g00120.1.am.mk, Zpz_sc01028.1.g00070.1.am.mk, Zpz_sc01057.1.g00050.1.sm.mkhc, Zpz_sc01243.1.g00120.1.sm.mk, Zpz_sc01465.1.g00090.1.am.mk, Zpz_sc01873.1.g00010.1.sm.mkhc, Zpz_sc02413.1.g00040.1.am.mk, Zpz_sc03187.1.g00070.1.am.mkhc,
Zpz_sc03187.1.g00080.1.am.mk, Zpz_sc03804.1.g00050.1.am.mk, Zpz_sc03998.1.g00030.1.am.mk, Zpz_sc04090.1.g00050.1.am.mkhc
